Pathway: Glyoxylate and dicarboxylate metabolism - Salmo salar (Atlantic salmon)
KEGG pathway sasa00630
Organism: Salmo salar (Atlantic salmon) (Eukaryotes > Animals > Fishes > other Teleostei)
The steps and any description are KEGG's general ones. This genome's genes are matched to them by orthology.
Class: Metabolism > Carbohydrate metabolism

[Propanoyl-CoA metabolism, propanoyl-CoA => succinyl-CoA (module M00741, complete in this genome)]
(1) Propanoyl-CoA => (S)-Methylmalonyl-CoA. ATP + Propanoyl-CoA + HCO3- <=> ADP + Orthophosphate + (S)-Methylmalonyl-CoA (R01859, EC 6.4.1.3). Catalysed by propionyl-CoA carboxylase alpha subunit: 106575684, 106593318, 106594657; propionyl-CoA carboxylase beta subunit: 106575421, 106574468.
(2) (S)-Methylmalonyl-CoA => (R)-Methylmalonyl-CoA. (R)-Methylmalonyl-CoA <=> (S)-Methylmalonyl-CoA (R02765, EC 5.1.99.1). Catalysed by methylmalonyl-CoA/ethylmalonyl-CoA epimerase: mcee (106562156), mcee (106587249).
(3) (R)-Methylmalonyl-CoA <=> Succinyl-CoA (R00833, EC 5.4.99.2). Catalysed by methylmalonyl-CoA mutase: mmut (106571767).

[Photorespiration (module M00532, partly present)]
(1) D-Ribulose 1,5-bisphosphate => 2-Phosphoglycolate + 3-Phospho-D-glycerate. Reaction R03140. No gene is listed for this step.
(2) 2-Phosphoglycolate => Glycolate. Reaction R01334. No gene is listed for this step.
(3) Glycolate + Oxygen <=> Glyoxylate + Hydrogen peroxide (R00475, EC 1.1.3.15). Catalysed by (S)-2-hydroxy-acid oxidase: hao2 (106586602), haox2 (100196048), hao1 (100196746).
(4) Hydrogen peroxide => Oxygen. 2 Hydrogen peroxide <=> Oxygen + 2 H2O (R00009, EC 1.11.1.6). Catalysed by catalase: 106586175, CATA (106564824), cat (100195273).
(5) From the product of step 3: Glyoxylate + L-Glutamate => 2-Oxoglutarate + Glycine. Glycine + 2-Oxoglutarate <=> Glyoxylate + L-Glutamate (R00372, EC 2.6.1.44). Catalysed by alanine-glyoxylate transaminase / serine-glyoxylate transaminase / serine-pyruvate transaminase: agxtb (106568771), 106574201.
  Alternative to step 5: Glyoxylate => Glycine. L-Alanine + Glyoxylate <=> Pyruvate + Glycine (R00369, EC 2.6.1.44). Catalysed by alanine-glyoxylate transaminase / serine-glyoxylate transaminase / serine-pyruvate transaminase: agxtb, 106574201.
(6) Glycine => L-Serine. 5,10-Methylenetetrahydrofolate + Glycine + H2O <=> Tetrahydrofolate + L-Serine (R00945, EC 2.1.2.1). Catalysed by glycine hydroxymethyltransferase: shmt2 (106566120), 106591425.
(7) L-Serine + Glyoxylate <=> Hydroxypyruvate + Glycine (R00588, EC 2.6.1.45). Catalysed by alanine-glyoxylate transaminase / serine-glyoxylate transaminase / serine-pyruvate transaminase: agxtb, 106574201.
(8) Hydroxypyruvate => D-Glycerate. D-Glycerate + NAD+ <=> Hydroxypyruvate + NADH + H+ (R01388, EC 1.1.1.81). Catalysed by glyoxylate/hydroxypyruvate reductase: 106611699, 106592840, grhpr (100196601). Alternatively: D-Glycerate + NADP+ <=> Hydroxypyruvate + NADPH + H+ (R01392, EC 1.1.1.79, 1.1.1.81). Catalysed by glyoxylate/hydroxypyruvate reductase: 106611699, 106592840, grhpr.
(9) D-Glycerate => 3-Phospho-D-glycerate. Reaction R01514. No gene is listed for this step.
(10) From the product of step 7: Glycine => Ammonia. Glycine + Tetrahydrofolate + NAD+ <=> 5,10-Methylenetetrahydrofolate + Ammonia + CO2 + NADH + H+ (R01221, EC 1.4.1.27). Catalysed by glycine cleavage system P protein (glycine dehydrogenase): 106580033, 106585394; dihydrolipoyl dehydrogenase: DLDH (106561021), DLDH (106584548); glycine cleavage system T protein (aminomethyltransferase): amt (106566775); glycine cleavage system H protein: gcshb (106562090), GCSH (106573440), GCSH (106561216), 106587183.

[Glyoxylate cycle (module M00012, partly present)]
(1) Acetyl-CoA + Oxaloacetate <=> Citrate. Citrate + CoA <=> Acetyl-CoA + H2O + Oxaloacetate (R00351, EC 2.3.3.1). Catalysed by citrate synthase: 106567176, cs (106572524), 106583348.
(2) Citrate <=> cis-Aconitate. Citrate <=> cis-Aconitate + H2O (R01325, EC 4.2.1.3). Catalysed by aconitate hydratase: 106609344, 106601239, 106607160, 106589533, aco1 (100195201).
(3) cis-Aconitate <=> Isocitrate. Isocitrate <=> cis-Aconitate + H2O (R01900, EC 4.2.1.3). Catalysed by aconitate hydratase: 106609344, 106601239, 106607160, 106589533, aco1.
(4) Isocitrate => Glyoxylate. Reaction R00479. No gene is listed for this step.
(5) Acetyl-CoA + Glyoxylate => (S)-Malate. Reaction R00472 or R00473 then R10612. No gene is listed for this step.
(6) (S)-Malate <=> Oxaloacetate. (S)-Malate + NAD+ <=> Oxaloacetate + NADH + H+ (R00342, EC 1.1.1.37). Catalysed by malate dehydrogenase: MDHC (106585868), MDHC (106564857), 106577387, mdh1b (106577388), MDHC (106593044), 106596468; malate dehydrogenase: MDHM (100196673), MDHM (100194641).

[Further reactions]
  Acetyl-CoA => Acetoacetyl-CoA. 2 Acetyl-CoA <=> CoA + Acetoacetyl-CoA (R00238, EC 2.3.1.9). Catalysed by acetyl-CoA C-acetyltransferase: acat1 (106603558), acat2 (100194920).
  (2S)-Ethylmalonyl-CoA <=> (2R)-Ethylmalonyl-CoA (R09979, EC 5.1.99.1). Catalysed by methylmalonyl-CoA/ethylmalonyl-CoA epimerase: mcee.
  Glycolate <=> Glyoxylate. Glycolate + NADP+ <=> Glyoxylate + NADPH + H+ (R00465, EC 1.1.1.79). Catalysed by glyoxylate/hydroxypyruvate reductase: 106611699, 106592840, grhpr.
  L-Glutamate => L-Glutamine. ATP + L-Glutamate + Ammonia <=> ADP + Orthophosphate + L-Glutamine (R00253, EC 6.3.1.2). Catalysed by glutamine synthetase: 106565542, 106569199, 106584177, glna (100196183), 106560331.
  Hydroxypyruvate <=> 2-Hydroxy-3-oxopropanoate (R01394, EC 5.3.1.22). Catalysed by hydroxypyruvate isomerase: hyi (100195996).
  D-Glycerate => 2-Phospho-D-glycerate. D-Glycerate + ATP <=> 2-Phospho-D-glycerate + ADP (R08572, EC 2.7.1.165). Catalysed by glycerate 2-kinase: glyctk (106565974).
  Acetate => Acetyl-CoA. ATP + Acetate + CoA <=> AMP + Diphosphate + Acetyl-CoA (R00235, EC 6.2.1.1). Catalysed by acetyl-CoA synthetase: 106596660, 106608304, 106566799, 106569828, 106572255, acss1 (106576722), 106591823.
  4-Hydroxy-2-oxoglutarate <=> Pyruvate + Glyoxylate (R00470, EC 4.1.3.16). Catalysed by 4-hydroxy-2-oxoglutarate aldolase: hoga1 (106591168), 106591313.
  N-Formylderivatives => Formate. L-Formylkynurenine + H2O <=> Formate + L-Kynurenine (R01959, EC 3.5.1.9). Catalysed by arylformamidase: afmid (100196069).

[Compounds on the reference map, across all species]
Oxygen; CO2; Ammonia; Pyruvate; Acetyl-CoA; L-Glutamate; 2-Oxoglutarate; Hydrogen peroxide; Acetate; Oxaloacetate; Glycine; Succinate; Glyoxylate; Formate; L-Glutamine; L-Serine; Succinyl-CoA; Propanoyl-CoA; Glycerone phosphate; Butanoyl-CoA; (S)-Malate; Citrate; Glycolate; Hydroxypyruvate; 3-Phospho-D-glycerate; Oxalate; D-Glycerate; Glycolaldehyde; Isocitrate; Oxalyl-CoA; Acetoacetyl-CoA; cis-Aconitate; meso-Tartaric acid; 2-Phospho-D-glycerate; (S)-Methylmalonyl-CoA; Formyl-CoA; Crotonoyl-CoA; Pentanoyl-CoA; (R,R)-Tartaric acid; Dihydroxyfumarate; 2-Phosphoglycolate; 4-Hydroxy-2-oxoglutarate; 2-Hydroxy-3-oxopropanoate; D-Ribulose 1,5-bisphosphate; (R)-Methylmalonyl-CoA; Ethylene glycol; Mesaconate; 3-Ethylmalate; 3-Oxalomalate; 3-Propylmalate; Formyl phosphate; 2-Hydroxy-3-oxoadipate; 2-Hydroxy-3-oxosuccinate; trans-2,3-Epoxysuccinate; (R)-3-Hydroxybutanoyl-CoA; L-threo-3-Methylaspartate; L-Malyl-CoA; L-erythro-3-Methylmalyl-CoA; 2-Methylfumaryl-CoA; N-Formylderivatives; (2S)-Ethylmalonyl-CoA; (2S)-Methylsuccinyl-CoA; (2R)-Ethylmalonyl-CoA; D-Ribulose 1-phosphate

[Modules complete in this genome]
  Propanoyl-CoA metabolism, propanoyl-CoA => succinyl-CoA (M00741)
  Glycine cleavage system (M00621)

[Related pathways]
  Glycolysis / Gluconeogenesis; Citrate cycle (TCA cycle); Pentose phosphate pathway; Ascorbate and aldarate metabolism; Fatty acid degradation; Purine metabolism; Alanine, aspartate and glutamate metabolism; Glycine, serine and threonine metabolism; Pyruvate metabolism; Vitamin B6 metabolism; Nitrogen metabolism
